Protein modification > phosphorylation > protein kinase (CDC7)
Allium sativum, MapMan bin assignment (PLAZA 5.0)

Identifier: 18.4.10
Parent bin: Protein modification > phosphorylation

Genes assigned to this bin (1):
- Asa1G01502
